Organism: Paenibacillus beijingensis. Proteins placed by automatic annotation (unreviewed entries).

Sub-pathway: UDP from UMP (UMPK route)
Step 1 of 1: UMP kinase (EC 2.7.4.22). Genes: pyrH (VN24_21010, A0A0D5NNK4)
  UMP + ATP = UDP + ADP [RHEA:24400]

Sub-pathway: CTP from UDP
Step 2 of 2: CTP synthase (glutamine hydrolyzing) (EC 6.3.4.2). Genes: pyrG (VN24_10910, A0A0D5NHY9)
  UTP + L-glutamine + ATP + H2O = CTP + L-glutamate + ADP + phosphate + 2 H(+) [RHEA:26426]
  UTP + NH4(+) + ATP = CTP + ADP + phosphate + 2 H(+) [RHEA:16597]
  L-glutamine + H2O = L-glutamate + NH4(+) [RHEA:15889]

Pathway: CTP biosynthesis via de novo pathway (pyrimidine metabolism) in Paenibacillus beijingensis.
